Organism: Cucumis sativus L.
Source: MapMan bin assignment (PLAZA 5.0)

Alanine (2):
CsaV3_3G031010 CsaV3_7G033940

Acids (11):
CsaV3_1G000560, CsaV3_1G044260, CsaV3_2G025820, CsaV3_3G011200, CsaV3_3G021690, CsaV3_3G049730, CsaV3_4G001800, CsaV3_5G004400, CsaV3_5G014210, CsaV3_6G044420, CsaV3_7G005980

MapMan bin: Amino acid metabolism > biosynthesis > pyruvate family
Identifier: 4.1.3
Parent bin: Amino acid metabolism > biosynthesis
Child terms with annotated genes: Amino acid metabolism > biosynthesis > pyruvate family > alanine (2); Amino acid metabolism > biosynthesis > pyruvate family > pyruvate-derived amino acids (11)
